Organism: Panicum hallii ("FIL2")

Inferred computationally, by protein orthology, from the curated rice pathway; names of forms and residue numbers follow that pathway's proteins.

Steps in order:

1. 9-cis-epoxycarotenoid dioxygenase
Equation: 9'-cis-neoxanthin [plastid] + O2 [plastid] -> C25-allenic-apo-aldehyde [plastid] + xanthoxin [cytosol]
Catalysed by: 9-cis-epoxycarotenoid dioxygenase [plastid], 9-cis-epoxycarotenoid dioxygenase activity (EC 1.13.11.51)
Where:
  C25-allenic-apo-aldehyde = (3S,5R,6R)-3,5-dihydroxy-6,7-didehydro-5,6-dihydro-12'-apo-beta-caroten-12'-al
  xanthoxin = 2-cis,4-trans-xanthoxin
  9-cis-epoxycarotenoid dioxygenase = any of GQ55_9G148200, GQ55_2G028000
Followed by: step 2

2. Xanthoxin dehydrogenase
Equation: NAD+ + xanthoxin -> H+ + NADH + abscisic aldehyde
Location: cytosol
Catalysed by: Homologues of xanthoxin dehydrogenase (LOC_Os03g59610), oxidoreductase activity (EC 1)
Where:
  Homologues of xanthoxin dehydrogenase (LOC_Os03g59610) = any of GQ55_9G037800, GQ55_9G037700
Followed by: step 3

3. Abscisic-aldehyde oxidase
Equation: H2O + O2 + abscisic aldehyde -> ABA + H2O2
Location: cytosol
Catalysed by: abscisic aldehyde oxidase, aldehyde oxidase activity (EC 1.2.3.1)
Where:
  ABA = (+)-abscisate
  abscisic aldehyde oxidase = any of GQ55_9G056100, Homologues of abscisic aldehyde oxidase (LOC_Os07g18120 )
  Homologues of abscisic aldehyde oxidase (LOC_Os07g18120 ) = any of GQ55_2G094400, GQ55_2G094000, GQ55_2G094700

Genes (8): GQ55_2G028000, GQ55_2G094000, GQ55_2G094400, GQ55_2G094700, GQ55_9G037700, GQ55_9G037800, GQ55_9G056100, GQ55_9G148200

Name of the pathway: Abscisic acid biosynthesis
Plant Reactome R-PHA-1119374; GO: abscisic acid biosynthetic process (GO:0009688)

Parent pathway: ABA biosynthesis and mediated signaling; Abscisic acid homeostasis